Glycosylphosphatidylinositol-anchor biosynthesis in Apis cerana

Class: Glycolipid biosynthesis. Proteins placed by automatic annotation (unreviewed entries).

Other members. Genes: ACCB00156.2 (V9I7U5), ACCB00473.2 (V9I9Y5), ACCB00473.4 (V9IA09), ACCB00473.1 (V9IBB0), ACCB00473.3 (V9IC78)
